Pathway: Pentose and glucuronate interconversions - Agrobacterium sp. 33MFTa1.1
KEGG pathway agt00040
Organism: Agrobacterium sp. 33MFTa1.1 (Prokaryotes > Bacteria > Alphaproteobacteria > Agrobacterium)
The steps and any description are KEGG's general ones. This genome's genes are matched to them by orthology.
Class: Metabolism > Carbohydrate metabolism

## Reactions
  UDP-glucose <=> UDP-glucuronate. UDP-glucose + H2O + 2 NAD+ <=> UDP-glucuronate + 2 NADH + 2 H+ (R00286, EC 1.1.1.22). Catalysed by UDPglucose 6-dehydrogenase: EYD00_22020, EYD00_20035.
  Xylitol <=> D-Xylulose. Xylitol + NAD+ <=> D-Xylulose + NADH + H+ (R01896, EC 1.1.1.9). Catalysed by D-xylulose reductase: EYD00_20545, EYD00_20235.
  D-Xylulose <=> D-Xylulose 5-phosphate. ATP + D-Xylulose <=> ADP + D-Xylulose 5-phosphate (R01639, EC 2.7.1.17). Catalysed by xylulokinase: xylB (EYD00_15095).
  D-Glucose 1-phosphate => UDP-glucose. UTP + D-Glucose 1-phosphate <=> Diphosphate + UDP-glucose (R00289, EC 2.7.7.9). Catalysed by UTP--glucose-1-phosphate uridylyltransferase: EYD00_19545, galU (EYD00_17325).
  D-Fructuronate <=> D-Mannonate. D-Mannonate + NAD+ <=> D-Fructuronate + NADH + H+ (R02454, EC 1.1.1.57). Catalysed by fructuronate reductase: EYD00_19890.
  D-Mannonate <=> 2-Dehydro-3-deoxy-D-gluconate. D-Mannonate <=> 2-Dehydro-3-deoxy-D-gluconate + H2O (R05606, EC 4.2.1.8). Catalysed by mannonate dehydratase: uxuA (EYD00_21535), EYD00_22300.
  D-Tagaturonate => D-Altronate. D-Altronate + NAD+ <=> D-Tagaturonate + NADH + H+ (R02555, EC 1.1.1.58). Catalysed by tagaturonate reductase: EYD00_12155.
  3-Dehydro-L-gulonate => 3-Dehydro-L-gulonate 6-phosphate. 3-Dehydro-L-gulonate + ATP <=> 3-Dehydro-L-gulonate 6-phosphate + ADP (R07127, EC 2.7.1.53). Catalysed by L-xylulokinase: EYD00_18785.
  L-Xylulose <=> L-Xylulose 5-phosphate. ATP + L-Xylulose <=> ADP + L-Xylulose 5-phosphate (R01901, EC 2.7.1.53). Catalysed by L-xylulokinase: EYD00_18785.
  L-Xylulose <=> L-Lyxose (R01906, EC 5.3.1.-). Catalysed by L-rhamnose isomerase / sugar isomerase: rhaI (EYD00_16210).
  D-Xylonate <=> 2-Dehydro-3-deoxy-D-xylonate. D-Xylonate <=> 2-Dehydro-3-deoxy-D-xylonate + H2O (R02429, EC 4.2.1.82). Catalysed by xylonate dehydratase: EYD00_11765, EYD00_21720.
  2,5-Dioxopentanoate => 2-Oxoglutarate. 2,5-Dioxopentanoate + NADP+ + H2O <=> 2-Oxoglutarate + NADPH + H+ (R00264, EC 1.2.1.26). Catalysed by 2,5-dioxopentanoate dehydrogenase: EYD00_21525.
  D-Xylose <=> D-Xylulose (R01432, EC 5.3.1.5). Catalysed by xylose isomerase: xylA (EYD00_15085).
  5-Dehydro-4-deoxy-D-glucuronate <=> (4S)-4,6-Dihydroxy-2,5-dioxohexanoate (R04383, EC 5.3.1.17). Catalysed by 4-deoxy-L-threo-5-hexosulose-uronate ketol-isomerase: EYD00_14455.
  4-Deoxy-L-threo-hex-4-enopyranuronate <=> 5-Dehydro-4-deoxy-D-glucuronate (R13196, EC 4.2.99.25). Catalysed by unsaturated pyranuronate lyase: EYD00_14470.
  2-Dehydro-3-deoxy-D-gluconate <=> (4S)-4,6-Dihydroxy-2,5-dioxohexanoate. 2-Dehydro-3-deoxy-D-gluconate + NAD+ <=> (4S)-4,6-Dihydroxy-2,5-dioxohexanoate + NADH + H+ (R01542, EC 1.1.1.127). Catalysed by 2-dehydro-3-deoxy-D-gluconate 5-dehydrogenase: kduD (EYD00_14450).
  D-Ribulose 5-phosphate <=> D-Xylulose 5-phosphate (R01529, EC 5.1.3.1). Catalysed by ribulose-phosphate 3-epimerase: EYD00_07500.
  D-Ribulose <=> D-Ribulose 5-phosphate. ATP + D-Ribulose <=> ADP + D-Ribulose 5-phosphate (R01526, EC 2.7.1.47). Catalysed by D-ribulokinase: EYD00_20575, EYD00_15220.
  Ribitol <=> D-Ribulose. Ribitol + NAD+ <=> D-Ribulose + NADH + H+ (R01895, EC 1.1.1.56). Catalysed by ribitol 2-dehydrogenase: EYD00_20570.

## Compounds on the reference map, across all species
Pyruvate; 2-Oxoglutarate; UDP-glucose; D-Glucose 1-phosphate; Glycerone phosphate; Glycerol; UDP-glucuronate; D-Xylose; D-Glucuronate; D-Ribulose 5-phosphate; 2-Dehydro-3-deoxy-D-gluconate; D-Arabinose; D-Xylulose 5-phosphate; L-Arabinose; Glycolaldehyde; D-Ribulose; D-Xylulose; L-Xylulose; D-Galacturonate; Xylitol; 2,5-Dioxopentanoate; Pectate; Ribitol; D-Lyxose; D-Xylonate; L-Ribulose; D-Mannonate; L-Arabitol; D-Tagaturonate; 3-Dehydro-L-gulonate; Pectin; CDP-ribitol; L-Gulonate; D-Altronate; D-Fructuronate; D-Ribitol 5-phosphate; L-Ribulose 5-phosphate; L-Lyxose; D-Arabitol; D-Xylonolactone; Digalacturonate; L-Glyceraldehyde; D-Xylono-1,4-lactone; beta-D-Glucuronoside; L-Xylulose 5-phosphate; 2-Dehydro-3-deoxy-D-xylonate; 5-Dehydro-4-deoxy-D-glucuronate; (4S)-4,6-Dihydroxy-2,5-dioxohexanoate; (4R,5S)-4,5,6-Trihydroxy-2,3-dioxohexanoate; D-Glucuronate 1-phosphate; L-Xylonate; L-Lyxonate; 4-(4-Deoxy-alpha-D-gluc-4-enuronosyl)-D-galacturonate; L-Xylulose 1-phosphate; 3-Dehydro-L-gulonate 6-phosphate; L-Galactonate; 2-Dehydro-3-deoxy-L-galactonate; D-Ribulose 1-phosphate; 4-Deoxy-L-threo-hex-4-enopyranuronate

## Related pathways
  Glycolysis / Gluconeogenesis; Citrate cycle (TCA cycle); Pentose phosphate pathway; Galactose metabolism; Ascorbate and aldarate metabolism; Starch and sucrose metabolism; Amino sugar and nucleotide sugar metabolism; Glycerolipid metabolism; Inositol phosphate metabolism; Riboflavin metabolism
